UMP biosynthesis via de novo pathway in Paramicrobacterium agarici

Class: Pyrimidine metabolism. Proteins placed by automatic annotation (unreviewed entries).

Sub-pathway: (S)-dihydroorotate from bicarbonate
Step 1 of 3: carbamoyl-phosphate synthase (glutamine-hydrolyzing) (EC 6.3.5.5); glutaminase (EC 3.5.1.2). Genes: carA (ATJ78_2283, A0A2A9DXA2)
  hydrogencarbonate + L-glutamine + 2 ATP + H2O = carbamoyl phosphate + L-glutamate + 2 ADP + phosphate + 2 H(+) [RHEA:18633]
  L-glutamine + H2O = L-glutamate + NH4(+) [RHEA:15889]
Step 1 of 3: carbamoyl-phosphate synthase (glutamine-hydrolyzing) (EC 6.3.5.5); carbamoyl-phosphate synthase (ammonia) (EC 6.3.4.16). Genes: carB (ATJ78_2284, A0A2A9DZG3)
  hydrogencarbonate + L-glutamine + 2 ATP + H2O = carbamoyl phosphate + L-glutamate + 2 ADP + phosphate + 2 H(+) [RHEA:18633]
  hydrogencarbonate + NH4(+) + 2 ATP = carbamoyl phosphate + 2 ADP + phosphate + 2 H(+) [RHEA:18029]
Step 2 of 3: aspartate carbamoyltransferase (EC 2.1.3.2). Genes: pyrB (ATJ78_2280, A0A2A9DYV6)
  carbamoyl phosphate + L-aspartate = N-carbamoyl-L-aspartate + phosphate + H(+) [RHEA:20013]
Step 3 of 3: dihydroorotase (EC 3.5.2.3). Genes: pyrC (ATJ78_2281, A0A2A9DY68)
  (S)-dihydroorotate + H2O = N-carbamoyl-L-aspartate + H(+) [RHEA:24296]

Sub-pathway: orotate from (S)-dihydroorotate (quinone route)
Step 1 of 1: dihydroorotate dehydrogenase (quinone) (EC 1.3.5.2). Genes: pyrD (ATJ78_2405, A0A2A9DXM5)
  (S)-dihydroorotate + a quinone = orotate + a quinol [RHEA:30187]

Sub-pathway: UMP from orotate
Step 1 of 2: orotate phosphoribosyltransferase (EC 2.4.2.10). Genes: pyrE (ATJ78_1245, A0A2A9DVC1)
  orotidine 5'-phosphate + diphosphate = orotate + 5-phospho-alpha-D-ribose 1-diphosphate [RHEA:10380]
Step 2 of 2: orotidine-5'-phosphate decarboxylase (EC 4.1.1.23). Genes: ATJ78_2285 (A0A2A9DZG6)
  orotidine 5'-phosphate + H(+) = UMP + CO2 [RHEA:11596]
